Aminosugar metabolism in Parapedobacter koreensis Jip14
Subsystem of AGORA2 Parapedobacter koreensis Jip14, a genome-scale metabolic model of Parapedobacter koreensis Jip14, version 2.01. It holds 11 reactions and 14 genes.
Reactions are grouped by the subsystem they have in other AGORA2 strains.

1. N-acetylneuraminate synthase, EC 2.5.1.56, 4.1.3.19
   N-acetyl-D-mannosamine + Water + Phosphoenolpyruvate => N-acetylneuraminate + hydrogenphosphate  (cytoplasm)
   Genes: Parapedobacter_koreensis_Jip14__.RAST.CDS.3683

2. Hexosaminidase, EC 3.2.1.52
   N,N-diacetylchitobiose + Water <=> 2 N-acetyl-D-glucosamine  (cytoplasm)
   Genes: Parapedobacter_koreensis_Jip14__.RAST.CDS.1171 or Parapedobacter_koreensis_Jip14__.RAST.CDS.330 or Parapedobacter_koreensis_Jip14__.RAST.CDS.407 or Parapedobacter_koreensis_Jip14__.RAST.CDS.230

3. N-Acetylglucosamine Kinase, EC 2.7.1.59
   N-acetyl-D-glucosamine + ATP => N-acetyl-D-glucosamine 6-phosphate(2-) + ADP + proton  (cytoplasm)

4. Phosphoacetylglucosamine Mutase, EC 5.4.2.3
   N-acetyl-D-glucosamine 6-phosphate(2-) <=> N-Acetyl-D-glucosamine 1-phosphate  (cytoplasm)

5. UDP-N-Acetylglucosamine Diphosphorylase, EC 2.7.7.23
   N-Acetyl-D-glucosamine 1-phosphate + proton + UTP => Diphosphate + UDP-N-acetyl-alpha-D-glucosamine(2-)  (cytoplasm)

6. UDP-N-Acetylglucosamine 4-Epimerase, EC 5.1.3.7
   UDP-N-acetyl-alpha-D-glucosamine(2-) <=> UDP-N-acetyl-D-galactosamine(2-)  (cytoplasm)
   Genes: Parapedobacter_koreensis_Jip14__.RAST.CDS.3697 or Parapedobacter_koreensis_Jip14__.RAST.CDS.51

7. UDP-N-acetylglucosamine acyltransferase, EC 2.3.1.129
   (R)-3-Hydroxytetradecanoyl-[acyl-carrier protein] + UDP-N-acetyl-alpha-D-glucosamine(2-) <=> acyl carrier protein + UDP-3-O-(3-hydroxytetradecanoyl)-N-acetylglucosamine  (cytoplasm)
   Genes: Parapedobacter_koreensis_Jip14__.RAST.CDS.1889

8. UDP-N-acetylglucosamine 1-carboxyvinyltransferase (EC 2.5.1.7)
   Phosphoenolpyruvate + UDP-N-acetyl-alpha-D-glucosamine(2-) <=> hydrogenphosphate + UDP-N-acetyl-3-O-(1-carboxyvinyl)-D-glucosamine  (cytoplasm)
   Genes: Parapedobacter_koreensis_Jip14__.RAST.CDS.4348

9. N-Acetylglucosamine-6-Phosphate Deacetylase, EC 3.5.1.25
   N-acetyl-D-glucosamine 6-phosphate(2-) + Water => Acetate + D-Glucosamine 6-phosphate  (cytoplasm)
   Genes: Parapedobacter_koreensis_Jip14__.RAST.CDS.2416 or Parapedobacter_koreensis_Jip14__.RAST.CDS.318

10. Glucosamine-6-Phosphate Deaminase, EC 3.5.99.6
   D-Glucosamine 6-phosphate + Water => D-Fructose 6-phosphate + Ammonium  (cytoplasm)
   Genes: Parapedobacter_koreensis_Jip14__.RAST.CDS.319 or Parapedobacter_koreensis_Jip14__.RAST.CDS.1248

11. Glutamine-Fructose-6-Phosphate Transaminase, EC 2.6.1.16
   D-Fructose 6-phosphate + L-glutamine => D-Glucosamine 6-phosphate + L-glutamate  (cytoplasm)
   Genes: Parapedobacter_koreensis_Jip14__.RAST.CDS.602